Phenylalanine, tyrosine and tryptophan biosynthesis in Candidatus Moranella endobia PCIT
Subsystem of KBase model GCF_000219175.1, a genome-scale metabolic model of Candidatus Moranella endobia PCIT. It holds 16 reactions and 8 genes.
The model file names no subsystems; reactions are grouped by the subsystem or pathway that their identifiers have in BiGG, VMH, KEGG or MetaCyc, so a group may be only a fragment of its pathway.

reaction | equation | compartment | EC | gene rule | PMID
rxn01739_c0: ATP:shikimate 3-phosphotransferase | ATP + Shikimate <-> ADP + H+ + 3-phosphoshikimate | cytosol | 2.7.1.71 | MEPCIT_RS01825 | -
rxn02476_c0: Phosphoenolpyruvate:3-phosphoshikimate 5-O-(1-carboxyvinyl)-transferase | Phosphoenolpyruvate + 3-phosphoshikimate -> Phosphate + 5-O--1-Carboxyvinyl-3-phosphoshikimate | cytosol | 2.5.1.19 | - | -
rxn01255_c0: 5-O-(1-Carboxyvinyl)-3-phosphoshikimate phosphate-lyase (chorismate-forming) | 5-O--1-Carboxyvinyl-3-phosphoshikimate -> Phosphate + Chorismate | cytosol | 4.2.3.5 | - | -
rxn00727_c0: Chorismate pyruvate-lyase (amino-accepting) | L-Glutamine + Chorismate <-> Pyruvate + L-Glutamate + H+ + Anthranilate | cytosol | 4.1.3.27 | MEPCIT_RS00560 and MEPCIT_RS00565 | -
rxn00726_c0: chorismate pyruvate-lyase (amino-accepting; anthranilate-forming) | NH3 + Chorismate -> H2O + Pyruvate + H+ + Anthranilate | cytosol | 4.1.3.27 | MEPCIT_RS00560 and MEPCIT_RS00565 | -
rxn01256_c0: Chorismate pyruvatemutase | Chorismate -> Prephenate | cytosol | 5.4.99.5 | - | -
rxn01000_c0: prephenate hydro-lyase (decarboxylating; phenylpyruvate-forming) | H+ + Prephenate -> H2O + CO2 + Phenylpyruvate | cytosol | 4.2.1.51, 4.2.1.91 | - | -
rxn01740_c0: Shikimate:NADP+ 3-oxidoreductase | NADP + Shikimate <-> NADPH + H+ + 3-Dehydroshikimate | cytosol | 1.1.1.25, 1.1.1.282 | MEPCIT_RS01235 | -
rxn01188_c0: 3-Dehydroshikimate hydro-lyase | 3-Dehydroshikimate -> H2O + Protocatechuate | cytosol | 4.2.1.118 | - | -
rxn02508_c0: N-(5-Phospho-beta-D-ribosyl)anthranilate ketol-isomerase | N-5-phosphoribosyl-anthranilate <-> 1-(2-carboxyphenylamino)-1-deoxyribulose 5-phosphate | cytosol | 5.3.1.24 | MEPCIT_RS00570 | -
rxn02507_c0: 1-(2-Carboxyphenylamino)-1-deoxy-D-ribulose-5-phosphate carboxy-lyase(cyclizing) | H+ + 1-(2-carboxyphenylamino)-1-deoxyribulose 5-phosphate -> H2O + CO2 + Indoleglycerol phosphate | cytosol | 4.1.1.48 | MEPCIT_RS00570 | -
rxn01682_c0: (1S,2R)-1-C-(indol-3-yl)glycerol 3-phosphate D-glyceraldehyde-3-phosphate-lyase | Indoleglycerol phosphate <-> Glyceraldehyde3-phosphate + indol | cytosol | 4.1.2.8, 4.2.1.20 | MEPCIT_RS00580 and MEPCIT_RS00575 | -
rxn00474_c0: L-serine hydro-lyase (adding indole; L-tryptophan-forming) | L-Serine + indol -> H2O + L-Tryptophan | cytosol | 4.2.1.122, 4.2.1.20 | MEPCIT_RS00580 and MEPCIT_RS00575 | -
rxn01332_c0: Phosphoenolpyruvate:D-erythrose-4-phosphate C-(1-carboxyvinyl)transferase (phosphate hydrolysing, 2-carboxy-2-oxoethyl-forming) | H2O + Phosphoenolpyruvate + D-Erythrose4-phosphate -> Phosphate + DAHP | cytosol | 2.5.1.54, 4.1.2.15 | - | -
rxn02212_c0: 2-Dehydro-3-deoxy-D-arabino-heptonate 7-phosphate phosphate-lyase (cyclyzing) | DAHP -> Phosphate + 5-Dehydroquinate | cytosol | 4.2.3.4 | - | -
rxn02213_c0: 3-Dehydroquinate hydro-lyase | 5-Dehydroquinate -> H2O + 3-Dehydroshikimate | cytosol | 4.2.1.10 | MEPCIT_RS01190 | -

Genes: MEPCIT_RS00580, MEPCIT_RS00575, MEPCIT_RS01825, MEPCIT_RS00560, MEPCIT_RS00565, MEPCIT_RS01235, MEPCIT_RS00570, MEPCIT_RS01190